Organism: Desulfosarcina widdelii. Proteins placed by automatic annotation (unreviewed entries).

Sub-pathway: D-glyceraldehyde 3-phosphate and glycerone phosphate from D-glucose
Step 2 of 4: glucose-6-phosphate isomerase (EC 5.3.1.9). Genes: pgi (DSCW_10160, A0A5K7Z022)
  alpha-D-glucose 6-phosphate = beta-D-fructose 6-phosphate [RHEA:11816]
Step 3 of 4: diphosphate--fructose-6-phosphate 1-phosphotransferase (EC 2.7.1.90). Genes: DSCW_16700 (A0A5K7Z2D3)
  beta-D-fructose 6-phosphate + diphosphate = beta-D-fructose 1,6-bisphosphate + phosphate + H(+) [RHEA:13613]
Step 3 of 4: 6-phosphofructokinase (EC 2.7.1.11); diphosphate--fructose-6-phosphate 1-phosphotransferase (EC 2.7.1.90). Genes: pfkA (DSCW_15370, A0A5K7Z0E2)
  beta-D-fructose 6-phosphate + ATP = beta-D-fructose 1,6-bisphosphate + ADP + H(+) [RHEA:16109]
  beta-D-fructose 6-phosphate + diphosphate = beta-D-fructose 1,6-bisphosphate + phosphate + H(+) [RHEA:13613]

Sub-pathway: D-glyceraldehyde 3-phosphate from glycerone phosphate
Step 1 of 1: triose-phosphate isomerase (EC 5.3.1.1). Genes: tpi (DSCW_12720, A0A5K7YZL1)
  D-glyceraldehyde 3-phosphate = dihydroxyacetone phosphate [RHEA:18585]

Sub-pathway: pyruvate from D-glyceraldehyde 3-phosphate
Step 2 of 5: phosphoglycerate kinase (EC 2.7.2.3). Genes: pgk (DSCW_19400, A0A5K7Z3G9)
  (2R)-3-phosphoglycerate + ATP = (2R)-3-phospho-glyceroyl phosphate + ADP [RHEA:14801]
Step 3 of 5: phosphoglycerate mutase (2,3-diphosphoglycerate-dependent) (EC 5.4.2.11); phosphoglycerate mutase (2,3-diphosphoglycerate-independent) (EC 5.4.2.12). Genes: gpmI (DSCW_54190, A0A5K7Z7K8)
  (2R)-2-phosphoglycerate = (2R)-3-phosphoglycerate [RHEA:15901]
Step 4 of 5: phosphopyruvate hydratase (EC 4.2.1.11). Genes: eno (DSCW_25240, A0A5K7ZG72)
  (2R)-2-phosphoglycerate = phosphoenolpyruvate + H2O [RHEA:10164]
Step 5 of 5: pyruvate kinase (EC 2.7.1.40). Genes: DSCW_32120 (A0A5K7Z4Z8), DSCW_55420 (A0A5K7ZBJ7)
  pyruvate + ATP = phosphoenolpyruvate + ADP + H(+) [RHEA:18157]

Not placed at a step:
Other members. Genes: pfk-2 (DSCW_57610, A0A5K7ZJ94)

Pathway: glycolysis (carbohydrate degradation) in Desulfosarcina widdelii.
